# Cell cycle organisation > cytokinesis > cell-plate formation > SNARE cell-plate vesicle fusion complex > Qc-SNARE component SYP71

Organism: Populus trichocarpa
Source: MapMan bin assignment (PLAZA 5.0)

Genes assigned to this bin (3):
- LOC7494099 (syntaxin-71)
- LOC18100210 (syntaxin-71)
- LOC7467617 (syntaxin-71)

Identifier: 13.4.2.3.3
Parent bin: Cell cycle organisation > cytokinesis > cell-plate formation > SNARE cell-plate vesicle fusion complex
